Organism: Arabidopsis thaliana
Source: MapMan bin assignment (MapMan store resource 532)

Genes assigned to this bin (2):
- MEE31 (Mannose-6-phosphate isomerase, type I)
- DIN9 (Mannose-6-phosphate isomerase, type I)

MapMan bin: Carbohydrate metabolism > mannose metabolism > phosphomannose isomerase (PMI)
Identifier: 3.6.1
Parent bin: Carbohydrate metabolism > mannose metabolism
